Peptidoglycan biosynthesis - Pseudolactococcus carnosus
KEGG pathway lcar00550
Organism: Pseudolactococcus carnosus (Prokaryotes > Bacteria > Bacilli > Pseudolactococcus)
The steps and any description are KEGG's general ones. This genome's genes are matched to them by orthology.
Class: Metabolism > Glycan biosynthesis and metabolism

Reactions
* UDP-N-acetyl-alpha-D-glucosamine => UDP-N-acetyl-3-(1-carboxyvinyl)-D-glucosamine. Phosphoenolpyruvate + UDP-N-acetyl-alpha-D-glucosamine <=> UDP-N-acetyl-3-(1-carboxyvinyl)-D-glucosamine + Orthophosphate (R00660, EC 2.5.1.7). Catalysed by UDP-N-acetylglucosamine 1-carboxyvinyltransferase: BHS00_01130, BHS00_02735.
* UDP-N-acetyl-3-(1-carboxyvinyl)-D-glucosamine => UDP-N-acetylmuramate. UDP-N-acetylmuramate + NAD+ <=> UDP-N-acetyl-3-(1-carboxyvinyl)-D-glucosamine + NADH + H+ (R03191, EC 1.3.1.98). Catalysed by UDP-N-acetylmuramate dehydrogenase: BHS00_04830.
* UDP-N-acetylmuramate => UDP-N-acetylmuramoyl-L-alanine. ATP + UDP-N-acetylmuramate + L-Alanine <=> ADP + Orthophosphate + UDP-N-acetylmuramoyl-L-alanine (R03193, EC 6.3.2.8). Catalysed by UDP-N-acetylmuramate--alanine ligase: BHS00_02085.
* UDP-N-acetylmuramoyl-L-alanine => UDP-N-acetylmuramoyl-L-alanyl-D-glutamate. ATP + UDP-N-acetylmuramoyl-L-alanine + D-Glutamate <=> ADP + Orthophosphate + UDP-N-acetylmuramoyl-L-alanyl-D-glutamate (R02783, EC 6.3.2.9). Catalysed by UDP-N-acetylmuramoylalanine--D-glutamate ligase: murD (BHS00_01485).
* UDP-N-acetylmuramoyl-L-alanyl-gamma-D-glutamyl-L-lysine + D-Alanyl-D-alanine => UDPMurNAc(oyl-L-Ala-D-gamma-Glu-L-Lys-D-Ala-D-Ala). ATP + UDP-N-acetylmuramoyl-L-alanyl-gamma-D-glutamyl-L-lysine + D-Alanyl-D-alanine <=> ADP + Orthophosphate + UDPMurNAc(oyl-L-Ala-D-gamma-Glu-L-Lys-D-Ala-D-Ala) (R04573, EC 6.3.2.10). Catalysed by UDP-N-acetylmuramoyl-tripeptide--D-alanyl-D-alanine ligase: BHS00_08220.
* UDPMurNAc(oyl-L-Ala-D-gamma-Glu-L-Lys-D-Ala-D-Ala) + di-trans,poly-cis-Undecaprenyl phosphate => MurAc(oyl-L-Ala-D-gamma-Glu-L-Lys-D-Ala-D-Ala)-diphospho-undecaprenol. UDPMurNAc(oyl-L-Ala-D-gamma-Glu-L-Lys-D-Ala-D-Ala) + di-trans,poly-cis-Undecaprenyl phosphate <=> UMP + MurAc(oyl-L-Ala-D-gamma-Glu-L-Lys-D-Ala-D-Ala)-diphospho-undecaprenol (R05629, EC 2.7.8.13). Catalysed by phospho-N-acetylmuramoyl-pentapeptide-transferase: BHS00_06300.
* MurAc(oyl-L-Ala-D-gamma-Glu-L-Lys-D-Ala-D-Ala)-diphospho-undecaprenol => Undecaprenyl-diphospho-N-acetylmuramoyl-(N-acetylglucosamine)-L-alanyl-gamma-D-glutamyl-L-lysyl-D-alanyl-D-alanine. MurAc(oyl-L-Ala-D-gamma-Glu-L-Lys-D-Ala-D-Ala)-diphospho-undecaprenol + UDP-N-acetyl-alpha-D-glucosamine <=> Undecaprenyl-diphospho-N-acetylmuramoyl-(N-acetylglucosamine)-L-alanyl-gamma-D-glutamyl-L-lysyl-D-alanyl-D-alanine + UDP (R05662, EC 2.4.1.227). Catalysed by UDP-N-acetylglucosamine--N-acetylmuramyl-(pentapeptide) pyrophosphoryl-undecaprenol N-acetylglucosamine transferase: BHS00_01490.
* Undecaprenyl-diphospho-N-acetylmuramoyl-(N-acetylglucosamine)-L-alanyl-gamma-D-glutamyl-L-lysyl-D-alanyl-D-alanine => Undecaprenyl-diphospho-N-acetylmuramoyl-(N-acetylglucosamine)-L-alanyl-D-isoglutaminyl-L-lysyl-D-alanyl-D-alanine. ATP + Undecaprenyl-diphospho-N-acetylmuramoyl-(N-acetylglucosamine)-L-alanyl-gamma-D-glutamyl-L-lysyl-D-alanyl-D-alanine + Ammonia <=> ADP + Orthophosphate + Undecaprenyl-diphospho-N-acetylmuramoyl-(N-acetylglucosamine)-L-alanyl-D-isoglutaminyl-L-lysyl-D-alanyl-D-alanine (R05030, EC 6.3.5.13). Catalysed by lipid II isoglutaminyl synthase (glutamine-hydrolysing): BHS00_04975; lipid II isoglutaminyl synthase (glutamine-hydrolysing): BHS00_04980.
* Undecaprenyl-diphospho-N-acetylmuramoyl-(N-acetylglucosamine)-L-alanyl-gamma-D-glutamyl-L-lysyl-D-alanyl-D-alanine => Undecaprenyl-diphospho-N-acetylmuramoyl-(N-acetylglucosamine)-L-alanyl-gamma-D-glutamyl-L-lysyl-(L-alanyl)-D-alanyl-D-alanine. L-Alanyl-tRNA + Undecaprenyl-diphospho-N-acetylmuramoyl-(N-acetylglucosamine)-L-alanyl-gamma-D-glutamyl-L-lysyl-D-alanyl-D-alanine <=> tRNA(Ala) + Undecaprenyl-diphospho-N-acetylmuramoyl-(N-acetylglucosamine)-L-alanyl-gamma-D-glutamyl-L-lysyl-(L-alanyl)-D-alanyl-D-alanine (R08779, EC 2.3.2.10). Catalysed by serine/alanine adding enzyme: BHS00_06325.
* Undecaprenyl-diphospho-N-acetylmuramoyl-(N-acetylglucosamine)-L-alanyl-gamma-D-glutamyl-L-lysyl-(L-alanyl)-D-alanyl-D-alanine => Undecaprenyl-diphospho-N-acetylmuramoyl-(N-acetylglucosamine)-L-alanyl-gamma-D-glutamyl-L-lysyl-(L-alanyl-L-alanyl)-D-alanyl-D-alanine. L-Alanyl-tRNA + Undecaprenyl-diphospho-N-acetylmuramoyl-(N-acetylglucosamine)-L-alanyl-gamma-D-glutamyl-L-lysyl-(L-alanyl)-D-alanyl-D-alanine <=> tRNA(Ala) + Undecaprenyl-diphospho-N-acetylmuramoyl-(N-acetylglucosamine)-L-alanyl-gamma-D-glutamyl-L-lysyl-(L-alanyl-L-alanyl)-D-alanyl-D-alanine (R08780, EC 2.3.2.-). Catalysed by alanine adding enzyme: BHS00_06330.
* UDP-N-acetylmuramoyl-L-alanyl-gamma-D-glutamyl-meso-2,6-diaminopimelate + D-Alanyl-D-alanine => UDP-N-acetylmuramoyl-L-alanyl-D-glutamyl-6-carboxy-L-lysyl-D-alanyl-D-alanine. ATP + UDP-N-acetylmuramoyl-L-alanyl-gamma-D-glutamyl-meso-2,6-diaminopimelate + D-Alanyl-D-alanine <=> ADP + Orthophosphate + UDP-N-acetylmuramoyl-L-alanyl-D-glutamyl-6-carboxy-L-lysyl-D-alanyl-D-alanine (R04617, EC 6.3.2.10). Catalysed by UDP-N-acetylmuramoyl-tripeptide--D-alanyl-D-alanine ligase: BHS00_08220.
* UDP-N-acetylmuramoyl-L-alanyl-D-glutamyl-6-carboxy-L-lysyl-D-alanyl-D-alanine + di-trans,poly-cis-Undecaprenyl phosphate => Undecaprenyl-diphospho-N-acetylmuramoyl-L-alanyl-D-glutamyl-meso-2,6-diaminopimeloyl-D-alanyl-D-alanine. UDP-N-acetylmuramoyl-L-alanyl-D-glutamyl-6-carboxy-L-lysyl-D-alanyl-D-alanine + di-trans,poly-cis-Undecaprenyl phosphate <=> UMP + Undecaprenyl-diphospho-N-acetylmuramoyl-L-alanyl-D-glutamyl-meso-2,6-diaminopimeloyl-D-alanyl-D-alanine (R05630, EC 2.7.8.13). Catalysed by phospho-N-acetylmuramoyl-pentapeptide-transferase: BHS00_06300.
* Undecaprenyl-diphospho-N-acetylmuramoyl-L-alanyl-D-glutamyl-meso-2,6-diaminopimeloyl-D-alanyl-D-alanine => Undecaprenyl-diphospho-N-acetylmuramoyl-(N-acetylglucosamine)-L-alanyl-D-glutamyl-meso-2,6-diaminopimeloyl-D-alanyl-D-alanine. Undecaprenyl-diphospho-N-acetylmuramoyl-L-alanyl-D-glutamyl-meso-2,6-diaminopimeloyl-D-alanyl-D-alanine + UDP-N-acetyl-alpha-D-glucosamine <=> Undecaprenyl-diphospho-N-acetylmuramoyl-(N-acetylglucosamine)-L-alanyl-D-glutamyl-meso-2,6-diaminopimeloyl-D-alanyl-D-alanine + UDP (R05032, EC 2.4.1.227). Catalysed by UDP-N-acetylglucosamine--N-acetylmuramyl-(pentapeptide) pyrophosphoryl-undecaprenol N-acetylglucosamine transferase: BHS00_01490.
* UDP-N-acetyl-3-(1-carboxyvinyl)-D-glucosamine => UDP-N-acetylmuramate. UDP-N-acetylmuramate + NADP+ <=> UDP-N-acetyl-3-(1-carboxyvinyl)-D-glucosamine + NADPH + H+ (R03192, EC 1.3.1.98). Catalysed by UDP-N-acetylmuramate dehydrogenase: BHS00_04830.
* D-Alanine <=> D-Alanyl-D-alanine. ATP + 2 D-Alanine <=> ADP + Orthophosphate + D-Alanyl-D-alanine (R01150, EC 6.3.2.4). Catalysed by D-alanine-D-alanine ligase: BHS00_08260.
* di-trans,poly-cis-Undecaprenol => di-trans,poly-cis-Undecaprenyl phosphate. ATP + di-trans,poly-cis-Undecaprenol <=> ADP + di-trans,poly-cis-Undecaprenyl phosphate (R05626, EC 2.7.1.66). Catalysed by undecaprenol kinase: BHS00_01550.
* trans,trans-Farnesyl diphosphate => di-trans,poly-cis-Undecaprenyl diphosphate. trans,trans-Farnesyl diphosphate + 8 Isopentenyl diphosphate <=> di-trans,poly-cis-Undecaprenyl diphosphate + 8 Diphosphate (R06447, EC 2.5.1.31). Catalysed by undecaprenyl diphosphate synthase: BHS00_10355.
* di-trans,poly-cis-Undecaprenyl diphosphate => di-trans,poly-cis-Undecaprenyl phosphate. di-trans,poly-cis-Undecaprenyl diphosphate + H2O <=> di-trans,poly-cis-Undecaprenyl phosphate + Orthophosphate (R05627, EC 3.6.1.27). Catalysed by undecaprenyl-diphosphatase: BHS00_08540.

Other genes on the map
* BHS00_07775: penicillin-binding protein [K05366; EC 2.4.99.28, 3.4.16.4]
* BHS00_09450: penicillin-binding protein [K12555; EC 2.4.99.28, 3.4.16.4]
* BHS00_02465: cell division protein FtsW [K03588; EC 2.4.99.28]
* BHS00_03985: rod shape-determining protein RodA [K05837; EC 2.4.99.28]
* BHS00_00495: peptidase M15 [K07258; EC 3.4.16.4]
* BHS00_06735: D-alanyl-D-alanine carboxypeptidase [K07260; EC 3.4.17.14]
* BHS00_00840: transglycosylase [K03693]
* BHS00_08275: penicillin-binding protein [K00687]
* BHS00_06305: hypothetical protein [K12556]
